Organism: Schrenkiella parvula
Source: MapMan bin assignment (PLAZA 5.0)

Genes assigned to this bin (3):
- Sp1g38130
- Sp1g38140
- Sp3g19040

MapMan bin: Cell wall organisation > cutin and suberin > export > wax lipid exporter (CER5)
Identifier: 21.9.4.2
Parent bin: Cell wall organisation > cutin and suberin > export
